Organism: Arachis ipaensis
Source: PlantRegMap
Method: promoter motif matches that lie in conserved elements or pass the FunTFBS conservation filter

Targets with a functional binding site (FunTFBS) (191):
Araip.CG2LF, Araip.II3JM, Araip.79FKI, Araip.6WG88, Araip.MJE46, Araip.3JH87, Araip.X5HM8, Araip.G0RMK, Araip.20PML, Araip.B4LS2, Araip.A6M6K, Araip.AA42A, Araip.U0CS0, Araip.P9WCH, Araip.7KX39, Araip.YJ68E, Araip.7P4U9, Araip.U29VB, Araip.817H3, Araip.7H128, Araip.22WUB, Araip.F0A0Y, Araip.XD1L7, Araip.ZKD8M, Araip.310T2,
Araip.CCW4K, Araip.GVK2U, Araip.6F7K8, Araip.L25X8, Araip.PPF36, Araip.NR5KZ, Araip.GA7CT, Araip.I82YB, Araip.1E7ZD, Araip.21REB, Araip.JN8X7, Araip.3D3RR, Araip.0214S, Araip.UI7LD, Araip.6K1VA, Araip.JV1KY, Araip.IP2TA, Araip.QF1TG, Araip.A0QTQ, Araip.X0SC5, Araip.B69DN, Araip.VFR1K, Araip.2HD3N, Araip.Q659J, Araip.80FN1,
Araip.1Q0S6, Araip.E1L72, Araip.53JJX, Araip.ZQ78E, Araip.QXV18, Araip.P0CYG, Araip.BIZ4B, Araip.RCX2B, Araip.MCW46, Araip.Q2JJX, Araip.Z0JBJ, Araip.DAU70, Araip.73M7U, Araip.7W4LM, Araip.S0RPF, Araip.M80JR, Araip.BAZ0W, Araip.L6WV9, Araip.V1MAW, Araip.X1F3R, Araip.BHI10, Araip.IFR9U, Araip.5T1RR, Araip.U4H1Z, Araip.Z604R,
Araip.8NY8J, Araip.24C4N, Araip.LUP74, Araip.37CVJ, Araip.U6C0X, Araip.Q7M7G, Araip.N5MMK, Araip.7HP1R, Araip.N548I, Araip.7Y47H, Araip.HHL7E, Araip.L0XMQ, Araip.CU4A2, Araip.6KE2F, Araip.U4ZBC, Araip.F5HRN, Araip.FN8KL, Araip.Z9E6P, Araip.75J5S, Araip.V3ZIE, Araip.67DHF, Araip.PJ399, Araip.G0CKI, Araip.MC99C, Araip.Y5P3Q,
Araip.JJ685, Araip.JZC83, Araip.SV52G, Araip.YAU7R, Araip.YQA7J, Araip.N7IGQ, Araip.5804B, Araip.HP7FW, Araip.R42JV, Araip.PAJ8W, Araip.G9TAD, Araip.43FZ8, Araip.J5SXF, Araip.K6V7T, Araip.4C49Y, Araip.98IV4, Araip.4PY6A, Araip.534K5, Araip.QLQ9F, Araip.I99VF, Araip.KYS53, Araip.T8ZMH, Araip.0BU95, Araip.Y58G9, Araip.23XFA,
Araip.NA6B3, Araip.D1WUI, Araip.3MW2J, Araip.430KJ, Araip.0DZ5U, Araip.42F8E, Araip.84L6B, Araip.VE6EG, Araip.DF1HE, Araip.8M056, Araip.I6LH9, Araip.B4A3V, Araip.HCG81, Araip.RWC6Y, Araip.GGW4P, Araip.M6LX4, Araip.VC43M, Araip.VYF9M, Araip.A66SI, Araip.H1ZPF, Araip.J3WHP, Araip.D15G9, Araip.T7PRK, Araip.N2800, Araip.4M6WV,
Araip.X1F4V, Araip.A1DLA, Araip.KM0ZG, Araip.RUD0N, Araip.W3I0N, Araip.LDX34, Araip.RA93N, Araip.J6ZJ6, Araip.T5YYS, Araip.JMT0Y, Araip.70LL0, Araip.Q0KPF, Araip.EX7BP, Araip.R6G70, Araip.5M5FV, Araip.MFA9A, Araip.8551R, Araip.VF7I3, Araip.U5BY6, Araip.0LC57, Araip.4W8TG, Araip.FJ0ZG, Araip.AZ5LA, Araip.KUX8J, Araip.IW5F0,
Araip.F77E0, Araip.01B8K, Araip.LM534, Araip.9S267, Araip.IPX7T, Araip.GHU24, Araip.4Z9YM, Araip.1UH8A, Araip.E2EAN, Araip.H5MKA, Araip.I9427, Araip.XTW4A, Araip.12YZL, Araip.F1U8Y, Araip.645I6, Araip.A1YHK

Targets with a motif in a conserved element (539):
Araip.00RKE Araip.0427K Araip.043LZ Araip.05GPA Araip.07U0F Araip.0JX3G Araip.0MK02 Araip.0N9KY Araip.0Q45N Araip.0SM0F Araip.0U6EA Araip.0V7N2 Araip.0X0YN Araip.11TYZ Araip.11Z50 Araip.13K29 Araip.14358 Araip.15I1Q Araip.15UL3 Araip.190W9 Araip.19CA1 Araip.1D5HT Araip.1F19V Araip.1G2DU Araip.1Q1XN
Araip.1R7C8 Araip.1R9HQ Araip.1S689 Araip.1U9LQ Araip.1WF4V Araip.1XD1R Araip.1Y9G3 Araip.1ZG04 Araip.20W9R Araip.216VR Araip.22BPB Araip.238IA Araip.23FXR Araip.257YB Araip.286RN Araip.29PSV Araip.2A6VZ Araip.2D0HD Araip.2G7N3 Araip.2L714 Araip.2PD44 Araip.2U0RL Araip.2Y8GA Araip.2Z47W Araip.3047C
Araip.30YP9 Araip.327XS Araip.33JGW Araip.342BW Araip.37A6I Araip.37S9E Araip.3867I Araip.38NET Araip.3F4LC Araip.3G7YD Araip.3G8AJ Araip.3H7N4 Araip.3QQ7J Araip.3R95Z Araip.3UD39 Araip.3WF3M Araip.3YS8U Araip.441P7 Araip.44P3A Araip.45253 Araip.46P6M Araip.4C9AQ Araip.4CC02 Araip.4JZ1Y Araip.4R3C8
Araip.4SP6L Araip.4TX6Y Araip.4UA5D Araip.53C4X Araip.54HF7 Araip.54J25 Araip.55QFT Araip.563L5 Araip.56LBV Araip.57R3H Araip.58R1I Araip.5EZ9V Araip.5FP0F Araip.5R3C5 Araip.5T2HK Araip.5U4ZP Araip.5W3YZ Araip.5ZR70 Araip.64HDA Araip.65APQ Araip.65AV8 Araip.693AI Araip.6A4TW Araip.6AB1Y Araip.6BB3M
Araip.6CM4Y Araip.6DU66 Araip.6GD3B Araip.6J28H Araip.6K2AJ Araip.6K2ZY Araip.6L5X2 Araip.6M1QI Araip.6NZ59 Araip.6P6UG Araip.6PV1Y Araip.6Y0IQ Araip.70JIC Araip.70UIN Araip.75R05 Araip.76PXL Araip.78NBR Araip.7944J Araip.79EXV Araip.79KSY Araip.79WPQ Araip.7D7D3 Araip.7DI11 Araip.7K5MF Araip.7K9N2
Araip.7L1DI Araip.7YJ6V Araip.81VCU Araip.81XK0 Araip.82U6K Araip.83XK6 Araip.8466X Araip.87H6Q Araip.89D8R Araip.8AW0A Araip.8GW84 Araip.8J99R Araip.8RS63 Araip.8YV7L Araip.8Z0D8 Araip.92KUS Araip.92STN Araip.94GCY Araip.94IT6 Araip.95LB8 Araip.991XA Araip.9A6FH Araip.9EM51 Araip.9GV3W Araip.9JG3Y
Araip.9L4U4 Araip.9P45Y Araip.9T02K Araip.9X99T Araip.9Y0KF Araip.9Z69K Araip.A0SAY Araip.A3A9L Araip.A4HQS Araip.A4LJQ Araip.A5DZ6 Araip.A7VDE Araip.A8S33 Araip.AD1AP Araip.AP8LU Araip.AZN8Q Araip.B0LEC Araip.B1CJ2 Araip.B1MAT Araip.B2X3C Araip.B3EN3 Araip.B8YGG Araip.BB9CE Araip.BG7KI Araip.BH9LK
Araip.BIX3Z Araip.BU2BX Araip.BU3C8 Araip.BUF0S Araip.BUW0U Araip.BW3PB Araip.C1GGI Araip.C53RL Araip.C94VE Araip.C98YG Araip.C9I3T Araip.CAU9S Araip.CB94A Araip.CC2EP Araip.CD04I Araip.CE9BB Araip.CF4RY Araip.CGS3M Araip.CMJ6A Araip.CQ7YT Araip.CS3DH Araip.CS4YJ Araip.CU8YZ Araip.CWK8V Araip.D5298
Araip.D542S Araip.D6PZJ Araip.D6VSK Araip.D7SMJ Araip.D9BED Araip.D9VCX Araip.DDH8C Araip.DX331 Araip.DXN47 Araip.DY19K Araip.DY5T7 Araip.E3P4S Araip.E5PIG Araip.EM2AJ Araip.EN2TW Araip.EP45V Araip.EP865 Araip.ERJ79 Araip.ET1VS Araip.EU4C8 Araip.F0LWE Araip.F0TL2 Araip.F33L9 Araip.F3J4Q Araip.F3SNX
Araip.F4A5I Araip.F7384 Araip.F83NR Araip.F8YSM Araip.FD6AI Araip.FDN2A Araip.FE9D6 Araip.FF77E Araip.FFV1Z Araip.FG5NZ Araip.FGX0V Araip.FJG2S Araip.FK103 Araip.FQ3NJ Araip.FU4GL Araip.G0SAF Araip.G69HL Araip.G6U08 Araip.G7S2L Araip.G8SWN Araip.G9XAZ Araip.GDQ5V Araip.GN34D Araip.GPG26 Araip.GW53W
Araip.GX6D3 Araip.GX8XD Araip.GY81Z Araip.H0NIT Araip.H1S6Z Araip.H6D5I Araip.H6DM4 Araip.H6PQ4 Araip.H6W2F Araip.H951X Araip.HC9B9 Araip.HEJ11 Araip.HGD3E Araip.HMV86 Araip.HST0M Araip.HSY5N Araip.HWV62 Araip.HXU0A Araip.HYG6U Araip.HZA1U Araip.I0MKD Araip.I19GZ Araip.I1K2T Araip.I1MTG Araip.I37ZS
Araip.I5L57 Araip.I7LKY Araip.IA1HS Araip.IBD1I Araip.IE18R Araip.IHS0X Araip.II799 Araip.ILM7Y Araip.IM0DR Araip.IN1U1 Araip.ING83 Araip.IQ260 Araip.IRT6C Araip.IWK17 Araip.IXI9R Araip.IZ7X4 Araip.J4EUR Araip.J7KW7 Araip.J7VJJ Araip.JB4W9 Araip.JFK7U Araip.JG1MS Araip.JH8FI Araip.JJS9H Araip.JM8U2
Araip.JMH5N Araip.JNJ91 Araip.JQ4V7 Araip.JQQ6R Araip.JS7IQ Araip.JS9E0 Araip.JV3XS Araip.K32I2 Araip.K461S Araip.K5EKQ Araip.K5LDT Araip.K67KY Araip.K6BJV Araip.K6XKE Araip.KA127 Araip.KEP6V Araip.KUG5H Araip.KZ1TD Araip.KZ926 Araip.L1T1H Araip.L2093 Araip.L28UC Araip.L2RNJ Araip.L3K21 Araip.L3XXB
Araip.L434T Araip.L47XH Araip.L5QLD Araip.L7IDG Araip.L8LRC Araip.L8VPX Araip.L9WSM Araip.LEN56 Araip.LJ0WC Araip.LKL44 Araip.LL92K Araip.LNG41 Araip.LQJ0X Araip.LQU55 Araip.LT4AY Araip.LV17J Araip.LW0C3 Araip.M1J6C Araip.M2HVA Araip.M3WWA Araip.M4NX7 Araip.M6JV5 Araip.M95W9 Araip.MEG12 Araip.MFS5G
Araip.MI2SQ Araip.MJ3JY Araip.MJJ8M Araip.MJR24 Araip.MR09D Araip.MW77J Araip.MY16C Araip.N17W0 Araip.N21VK Araip.N3CK9 Araip.N6ZTJ Araip.N8I4R Araip.NC8WJ Araip.NN6IB Araip.NPM90 Araip.NT1RC Araip.NTR9K Araip.NU1G9 Araip.NU3WA Araip.NY2EL Araip.NYY6P Araip.P0CER Araip.P0NWF Araip.P1A7T Araip.P224D
Araip.P32J8 Araip.P5IJS Araip.P6WM6 Araip.P7IM4 Araip.P7WZJ Araip.P8LY7 Araip.PC466 Araip.PCB11 Araip.PD8AI Araip.PEC40 Araip.PMU0Y Araip.PNG34 Araip.PP7E8 Araip.PR7LI Araip.PYU4A Araip.Q3Y6U Araip.Q60LL Araip.Q81PN Araip.Q84YK Araip.Q9U6D Araip.QE1HM Araip.QGQ22 Araip.QP2XD Araip.QQ6RN Araip.QS5NG
Araip.QW0IT Araip.QYZ6U Araip.R254H Araip.R44YW Araip.R4L22 Araip.R4MDA Araip.R4XYF Araip.R564Z Araip.RL44H Araip.RNP08 Araip.RNV93 Araip.RR7DM Araip.RV631 Araip.RW9UY Araip.RZ756 Araip.RZX4D Araip.S11GW Araip.S2CW5 Araip.S2IXN Araip.S3ICP Araip.S3L8D Araip.S3PA3 Araip.S5AVW Araip.S5HT1 Araip.S73ZI
Araip.SAL6C Araip.SE9XW Araip.SMP1A Araip.SMZ47 Araip.SPI6Z Araip.SQ0UU Araip.SQ4T7 Araip.SQ8BM Araip.SQN3B Araip.SX16H Araip.T00RM Araip.T34FF Araip.T3XQM Araip.T4VSS Araip.T5UZG Araip.T6DD9 Araip.TD953 Araip.TJ6SI Araip.TQ3EY Araip.TWG69 Araip.TWH1T Araip.U02WH Araip.U07JJ Araip.U0WFW Araip.U1QS2
Araip.U32YB Araip.U5MA9 Araip.U5NBJ Araip.U6PZK Araip.U880P Araip.UBH20 Araip.UD1ML Araip.UD2RB Araip.UDG0W Araip.UDP1H Araip.UN8CP Araip.UPW6L Araip.UQ4QR Araip.UVY0A Araip.UWH5T Araip.UYT6N Araip.V0B0S Araip.V0C5X Araip.V0SMJ Araip.V3CJ6 Araip.V45NT Araip.V531B Araip.V5W4F Araip.V6HZQ Araip.V7D04
Araip.V7S5F Araip.V8W93 Araip.V9EBZ Araip.V9GNF Araip.V9S7Z Araip.V9VKM Araip.V9ZNY Araip.VA5LK Araip.VC6AK Araip.VD8T3 Araip.VEE1C Araip.VES4J Araip.VHP1S Araip.VHQ6E Araip.VL1X7 Araip.VLF9V Araip.VLL09 Araip.VLM2P Araip.VQ20S Araip.VT864 Araip.VV810 Araip.W44I9 Araip.W8C3S Araip.WF9GZ Araip.WH0LB
Araip.WIJ8E Araip.WJ0B5 Araip.WJ3NI Araip.WJ3VJ Araip.WZ2Y5 Araip.X2QIF Araip.X37CH Araip.X476J Araip.X5FJ7 Araip.X5WJL Araip.X6JFG Araip.X8CZT Araip.XER0C Araip.XRI34 Araip.XS8K8 Araip.XX9VH Araip.XXH4Z Araip.Y3GD9 Araip.Y45KL Araip.Y7XSD Araip.YJ3X7 Araip.YL5F7 Araip.YPF2X Araip.YU7BP Araip.Z0XTB
Araip.Z39NZ Araip.Z3JAA Araip.Z4EB4 Araip.Z6JD4 Araip.Z71Y4 Araip.Z72M9 Araip.Z7DRI Araip.Z8E25 Araip.Z9JCR Araip.Z9VMD Araip.ZAK9V Araip.ZDE30 Araip.ZM8I6 Araip.ZS3D5

Regulon: Araip.AKW6F targets
